Phosphatidylglycerol biosynthesis in Solidesulfovibrio carbinoliphilus subsp. oakridgensis

Class: Phospholipid metabolism. Proteins placed by automatic annotation (unreviewed entries).

Other members. Genes: DFW101_0140 (G7QCK1)
